MapMan bin: Chromatin organisation > nucleosome remodeling > SWR1 chromatin remodeling complex > ATPase component PIE1
Species: Chara braunii
Database: MapMan bin assignment (PLAZA 5.0)
Identifier: 12.4.4.1
Parent bin: Chromatin organisation > nucleosome remodeling > SWR1 chromatin remodeling complex

Genes assigned to this bin (1):
- CBR_g19274
